A KEGG organism pathway
Organism: Dromaius novaehollandiae (emu) (Eukaryotes > Animals > Birds > Palaeognathae)
The steps and any description are KEGG's general ones. This genome's genes are matched to them by orthology.

[Interactions and regulation (reference wiring, genes placed by orthology)]
- Leukotriene B4/8(S)-HETE activates PPARA by phosphorylation.
- 9-cis-Retinoic acid activates RXRA/RXRG/112983579 [RXRB] by phosphorylation.
- The complex of PPARA + RXRA/RXRG/112983579 [RXRB] induces expression of HMGCS1/HMGCS2, APOA1, 112990076 [APOA2], APOA5, PLTP, ME3/ME1, SCD/SCD5, FADS2, 112984488 [CYP7A1], 112980758 [CYP8B1], NR1H3, DBI, FABP1, SLC27A4/SLC27A1, LPL, ACSL1 group (ACSL1, ACSL3, ACSL4, ACSL5, ACSL6, ACSBG1, ACSBG2), EHHADH, ACAA1, SCP2, ACOX1/ACOX3/ACOX2, CPT1A, CPT2/112980280 [CPT2], ACADM and ANGPTL4.
- The complex of PPARD + RXRA/RXRG/112983579 [RXRB] induces expression of FABP3, CPT1A, ACADL, LPL, ACOX1/ACOX3/ACOX2, ANGPTL4, ILK and PDPK1.
- 9(S)-HODE/13(S)-HODE activates PPARG by phosphorylation.
- The complex of PPARG + RXRA/RXRG/112983579 [RXRB] induces expression of SCD/SCD5, NR1H3, 112980321 [CYP27A1], SLC27A4/SLC27A1, CD36, LPL, ACSL1 group, CPT1A, ANGPTL4, PLIN1/PLIN2, 112983532 [FABP4], ADIPOQ, SORBS1, 112988755 [MMP1], PCK2/PCK1, 112982206 [AQP7] and GK.

[Genes]
- ME3 (112986678): NADP-dependent malic enzyme, mitochondrial isoform X1 [K00029; EC 1.1.1.40]
- ME1 (112995830): NADP-dependent malic enzyme [K00029; EC 1.1.1.40]
- ACOX1 (112982527): peroxisomal acyl-coenzyme A oxidase 1 [K00232; EC 1.3.3.6]
- ACOX3 (112996510): peroxisomal acyl-coenzyme A oxidase 3 [K00232; EC 1.3.3.6]
- ACADM (112993074): LOW QUALITY PROTEIN: medium-chain specific acyl-CoA dehydrogenase, mitochondrial [K00249; EC 1.3.8.7]
- ACADL (112994329): long-chain specific acyl-CoA dehydrogenase, mitochondrial [K00255; EC 1.3.8.8]
- 112980321: sterol 26-hydroxylase, mitochondrial [K00488; EC 1.14.15.15]
- 112984488: cholesterol 7-alpha-monooxygenase [K00489; EC 1.14.14.23]
- SCD (112980230): acyl-CoA desaturase-like [K00507; EC 1.14.19.1]
- SCD5 (112984727): stearoyl-CoA desaturase 5 [K00507; EC 1.14.19.1]
- GK (112984077): glycerol kinase isoform X1 [K00864; EC 2.7.1.30]
- LPL (112982387): lipoprotein lipase [K01059; EC 3.1.1.34]
- 112988755: interstitial collagenase-like [K01388; EC 3.4.24.7]
- PCK2 (112980504): phosphoenolpyruvate carboxykinase [GTP], mitochondrial-like [K01596; EC 4.1.1.32]
- PCK1 (112984225): phosphoenolpyruvate carboxykinase, cytosolic [GTP] [K01596; EC 4.1.1.32]
- HMGCS1 (112983996): hydroxymethylglutaryl-CoA synthase, cytoplasmic isoform X1 [K01641; EC 2.3.3.10]
- HMGCS2 (112997401): hydroxymethylglutaryl-CoA synthase, mitochondrial [K01641; EC 2.3.3.10]
- ACSL1 (112986108): long-chain-fatty-acid--CoA ligase 1 isoform X1 [K01897; EC 6.2.1.3]
- ACSL3 (112988832): long-chain-fatty-acid--CoA ligase 3 [K01897; EC 6.2.1.3]
- ACSL4 (112992573): long-chain-fatty-acid--CoA ligase 4 isoform X1 [K01897; EC 6.2.1.3]
- ACSL5 (112993681): long-chain-fatty-acid--CoA ligase 5 [K01897; EC 6.2.1.3]
- ACSL6 (112994086): long-chain-fatty-acid--CoA ligase 6 isoform X1 [K01897; EC 6.2.1.3]
- PPARD (112990289): peroxisome proliferator-activated receptor delta isoform X1 [K04504]
- SORBS1 (112980249): sorbin and SH3 domain-containing protein 1 [K06086]
- CD36 (112980301): platelet glycoprotein 4 [K06259]
- ILK (112993499): integrin-linked protein kinase [K06272; EC 2.7.11.1]
- PDPK1 (112991425): 3-phosphoinositide-dependent protein kinase 1 isoform X1 [K06276; EC 2.7.11.1]
- PPARA (112991560): peroxisome proliferator-activated receptor alpha isoform X1 [K07294]
- ADIPOQ (112988869): adiponectin [K07296]
- 112980758: 5-beta-cholestane-3-alpha,7-alpha-diol 12-alpha-hydroxylase [K07431; EC 1.14.14.139]
- ACAA1 (112981156): 3-ketoacyl-CoA thiolase, peroxisomal [K07513; EC 2.3.1.16]
- EHHADH (112983448): peroxisomal bifunctional enzyme [K07514; EC 4.2.1.17, 1.1.1.35, 5.3.3.8]
- RXRA (112979897): retinoic acid receptor RXR-alpha isoform X1 [K08524]
- 112983579: retinoic acid receptor RXR-beta [K08525]
- RXRG (112997399): retinoic acid receptor RXR-gamma [K08526]
- PPARG (112982856): peroxisome proliferator-activated receptor gamma isoform X1 [K08530]
- NR1H3 (112979212): oxysterols receptor LXR-alpha isoform X1 [K08536]
- SLC27A4 (112989567): solute carrier family 27 (fatty acid transporter), member 1/4 [K08745; EC 6.2.1.-]
- SLC27A1 (112992106): solute carrier family 27 (fatty acid transporter), member 1/4 [K08745; EC 6.2.1.-]
- SLC27A5 (112982413): very long-chain acyl-CoA synthetase-like [K08746; EC 6.2.1.-, 6.2.1.3]
- SLC27A2 (112995986): very long-chain acyl-CoA synthetase isoform X1 [K08746; EC 6.2.1.-, 6.2.1.3]
- 112992397: long-chain fatty acid transport protein 6-like isoform X1 [K08749]
- FABP1 (112990734): fatty acid-binding protein 1, liver [K08750]
- FABP2 (112980905): fatty acid-binding protein 2, intestinal [K08751]
- FABP3 (112981225): fatty acid-binding protein 3, muscle and heart [K08752]
- 112983532: fatty acid-binding protein 4, adipocyte [K08753]
- FABP5 (112983516): fatty acid-binding protein 5, epidermal [K08754]
- FABP6 (112994341): fatty acid-binding protein 6, ileal (gastrotropin) [K08755]
- FABP7 (112986043): fatty acid-binding protein 7, brain [K08756]
- APOA1 (112987567): apolipoprotein A-I [K08757]
- 112990076: apolipoprotein A-II [K08758]
- PLTP (112994568): phospholipid transfer protein [K08761]
- DBI (112988504): diazepam-binding inhibitor (GABA receptor modulator, acyl-CoA-binding protein) [K08762]
- SCP2 (112986246): non-specific lipid-transfer protein isoform X1 [K08764; EC 2.3.1.176]
- CPT1A (112991581): carnitine O-palmitoyltransferase 1, liver isoform [K08765; EC 2.3.1.21]
- 112980280: carnitine O-palmitoyltransferase 2, mitochondrial-like [K08766; EC 2.3.1.21]
- CPT2 (112986182): carnitine O-palmitoyltransferase 2, mitochondrial isoform X1 [K08766; EC 2.3.1.21]
- ANGPTL4 (112986264): angiopoietin-like 4 [K08767]
- PLIN1 (112995984): perilipin-1 [K08768]
- 112982206: aquaporin-7 [K08771]
- APOA5 (112987557): apolipoprotein A-V [K09025]
- ACOX2 (112984663): peroxisomal acyl-coenzyme A oxidase 2 isoform X1 [K10214; EC 1.17.99.3]
- FADS2 (112991695): fatty acid desaturase 2 [K10226; EC 1.14.19.3]
- ACSBG1 (112989204): long-chain-fatty-acid--CoA ligase ACSBG1 [K15013; EC 6.2.1.3]
- ACSBG2 (112989591): long-chain-fatty-acid--CoA ligase ACSBG2 isoform X1 [K15013; EC 6.2.1.3]
- PLIN2 (112981868): perilipin-2 [K17284]

The pathway described above: PPAR signaling pathway - Dromaius novaehollandiae (emu)
KEGG pathway dne03320
Class: Organismal Systems > Endocrine system
